Phosphatidylethanolamine biosynthesis in Veillonella criceti

Class: Phospholipid metabolism. Proteins placed by automatic annotation (unreviewed entries).

Sub-pathway: phosphatidylethanolamine from CDP-diacylglycerol
Step 2 of 2: phosphatidylserine decarboxylase (EC 4.1.1.65). Genes: psd (NCTC12020_00672, A0A380NIV3)
  a 1,2-diacyl-sn-glycero-3-phospho-L-serine + H(+) = a 1,2-diacyl-sn-glycero-3-phosphoethanolamine + CO2 [RHEA:20828]
